# Lrrc45
Organism: Mus musculus (translated from human by orthology)
Evidence: text mining, prediction, high-throughput screens or automatic expansion of pathway diagrams; not curated as such by hand
Identifier: Q8CIM1
Protein name: Leucine-rich repeat-containing protein 45

Text-mined or predicted regulation:
1. Transcription factors without a cited paper, each regulates transcription of Lrrc45: Ctcf, E2f4, Egr1, Ets1, Foxp1, Tfap2c [PAZAR, DoRothEA confidence D]; Irf3 [ARACNe-GTEx, ReMap, DoRothEA confidence C]; Rad21, Sp1 [ENCODE-proximal]